Methylamine degradation in Polyangium spumosum

Class: One-carbon metabolism. Proteins placed by automatic annotation (unreviewed entries).

Other members. Genes: GF068_02095 (A0A6N7PKG4)
